Glycine biosynthesis in Cohnella terricola

Class: Amino-acid biosynthesis. Proteins placed by automatic annotation (unreviewed entries).

Sub-pathway: glycine from L-serine
Step 1 of 1: glycine hydroxymethyltransferase (EC 2.1.2.1). Genes: glyA (FPZ45_19440, A0A559JBD5)
  (6R)-5,10-methylene-5,6,7,8-tetrahydrofolate + glycine + H2O = (6S)-5,6,7,8-tetrahydrofolate + L-serine [RHEA:15481]
